Translation factors in Victivallales bacterium CCUG 44730

Genome GCA_002998355.1 (Other_Bacteria); 10 of 21 orthologous groups present.

- TufA, Translation elongation factor EF-Tu, a GTPase (COG0050): C5Q97_13565 (AVM45673.1, 398 aa)
- Pth, Peptidyl-tRNA hydrolase (COG0193; EC 3.1.1.29): C5Q97_11115 (AVM45216.1, 211 aa)
- PrfA, Protein chain release factor RF1 (COG0216): C5Q97_02660 (AVM47173.1, 357 aa)
- Efp, Translation elongation factor P (EF-P)/translation initiation factor 5A (eIF-5A) (COG0231): C5Q97_11995 (AVM45377.1, 188 aa)
- Tsf, Translation elongation factor EF-Ts (COG0264): C5Q97_06640 (AVM44408.1, 268 aa)
- InfC, Translation initiation factor IF-3 (COG0290): C5Q97_11475 (AVM45283.1, 143 aa)
- InfA, Translation initiation factor IF-1 (COG0361): C5Q97_11675 (AVM45321.1, 72 aa)
- FusA, Translation elongation factor EF-G, a GTPase (COG0480): C5Q97_02385 (AVM43606.1, 671 aa), C5Q97_04155 (AVM43940.1, 639 aa), C5Q97_13630 (AVM45683.1, 704 aa)
- InfB, Translation initiation factor IF-2, a GTPase (COG0532): C5Q97_17380 (AVM46382.1, 709 aa)
- PrfB, Protein chain release factor PrfB (COG1186): C5Q97_09350 (AVM44904.1, 218 aa), C5Q97_09710 (AVM47230.1, 363 aa), C5Q97_17810 (AVM46461.1, 161 aa), C5Q97_19480 (AVM46776.1, 139 aa)
Not found in this genome: SUI1 (COG0023), SUI2 (COG1093), GCD2 (COG1184), eRF1 (COG1503), GCD7 (COG1601), TIF6 (COG1976), EFB1 (COG2092), SelB (COG3276), PrfC (COG4108), TEF1 (COG5256), GCD11 (COG5257)
